Peptidoglycan recycling in Paraburkholderia dinghuensis

Class: Cell wall biogenesis. Proteins placed by automatic annotation (unreviewed entries).

Member: anhydro-N-acetylmuramic acid kinase (EC 2.7.1.170). Genes: anmK (D1Y85_24515, A0A3N6NMM0)
  1,6-anhydro-N-acetyl-beta-muramate + ATP + H2O = N-acetyl-D-muramate 6-phosphate + ADP + H(+) [RHEA:24952]
Member: UDP-N-acetylmuramate L-alanyl-gamma-D-glutamyl-meso-2,6-diaminoheptanedioate ligase (EC 6.3.2.45). Genes: mpl (D1Y85_24360, A0A3N6MTB0)
  UDP-N-acetyl-alpha-D-muramate + L-alanyl-gamma-D-glutamyl-meso-2,6-diaminopimelate + ATP = UDP-N-acetyl-alpha-D-muramoyl-L-alanyl-gamma-D-glutamyl-meso-2,6-diaminopimelate + ADP + phosphate + H(+) [RHEA:29563]
Other members. Genes: nagZ (D1Y85_00250, A0A3N6NDZ9)
